Pathway: RNA degradation - Nitrosococcus wardiae
KEGG pathway nwr03018
Organism: Nitrosococcus wardiae (Prokaryotes > Bacteria > other Gammaproteobacteria > Nitrosococcus)
Genes are placed on KEGG's reference pathway by orthology. The organism may not use every step.
Class: Genetic Information Processing > Folding, sorting and degradation

Genes:
E3U44_07875: RNA pyrophosphohydrolase [K08311; EC 3.6.1.-]
E3U44_07880: RNA pyrophosphohydrolase [K08311; EC 3.6.1.-]
E3U44_07070: Rne/Rng family ribonuclease [K08300; EC 3.1.26.12]
rhlB (E3U44_03025): ATP-dependent RNA helicase RhlB [K03732; EC 5.6.2.7]
E3U44_10515: phosphopyruvate hydratase [K01689; EC 4.2.1.11]
pnp (E3U44_11195): polyribonucleotide nucleotidyltransferase [K00962; EC 2.7.7.8]
E3U44_06400: ribonuclease R [K12573; EC 3.1.13.1]
E3U44_06710: DEAD/DEAH box helicase [K05592; EC 5.6.2.7]
E3U44_03080: transcription termination factor Rho [K03628]
E3U44_04330: Hsp70 family protein [K04043]
dnaK (E3U44_06945): molecular chaperone DnaK [K04043]
groL (E3U44_05235): chaperonin GroEL [K04077; EC 5.6.1.7]
groL (E3U44_17875): chaperonin GroEL [K04077; EC 5.6.1.7]
hfq (E3U44_03070): RNA chaperone Hfq [K03666]
ppk1 (E3U44_08780): polyphosphate kinase 1 [K00937; EC 2.7.4.1]
pcnB (E3U44_17835): polynucleotide adenylyltransferase PcnB [K00970; EC 2.7.7.19]
